Chorismate biosynthesis in Pseudomonas orientalis

Class: Metabolic intermediate biosynthesis. Proteins placed by automatic annotation (unreviewed entries).

Sub-pathway: chorismate from D-erythrose 4-phosphate and phosphoenolpyruvate
Step 1 of 7: 3-deoxy-7-phosphoheptulonate synthase (EC 2.5.1.54). Genes: SAMN04490197_5572 (A0A0R3A1H5), SAMN04490197_0102 (A0A1H2DV64)
  D-erythrose 4-phosphate + phosphoenolpyruvate + H2O = 7-phospho-2-dehydro-3-deoxy-D-arabino-heptonate + phosphate [RHEA:14717]
Step 2 of 7: 3-dehydroquinate synthase (EC 4.2.3.4). Genes: aroB (SAMN04490197_4220, A0A1H2GZK6)
  7-phospho-2-dehydro-3-deoxy-D-arabino-heptonate = 3-dehydroquinate + phosphate [RHEA:21968]
Step 3 of 7: 3-dehydroquinate dehydratase (EC 4.2.1.10). Genes: aroQ (SAMN04490197_4427, A0A0R2ZX90), aroQ (SAMN04490197_2876, A0A1H2FUE0)
  3-dehydroquinate = 3-dehydroshikimate + H2O [RHEA:21096]
Step 4 of 7: shikimate dehydrogenase (NADP(+)) (EC 1.1.1.25). Genes: aroE (SAMN04490197_2877, A0A1H2FTE4), aroE (SAMN04490197_3781, A0A1H2GKV4)
  shikimate + NADP(+) = 3-dehydroshikimate + NADPH + H(+) [RHEA:17737]
Step 5 of 7: shikimate kinase (EC 2.7.1.71). Genes: aroK (SAMN04490197_4219, A0A3G7XBR7)
  shikimate + ATP = 3-phosphoshikimate + ADP + H(+) [RHEA:13121]
Step 6 of 7: 3-phosphoshikimate 1-carboxyvinyltransferase (EC 2.5.1.19). Genes: aroA (SAMN04490197_1082, A0A1H2EDV4), aroA (SAMN04490197_5518, A0A1H2I2K4)
  3-phosphoshikimate + phosphoenolpyruvate = 5-O-(1-carboxyvinyl)-3-phosphoshikimate + phosphate [RHEA:21256]
Step 7 of 7: chorismate synthase (EC 4.2.3.5). Genes: aroC (SAMN04490197_1862, A0A0R3A5P1)
  5-O-(1-carboxyvinyl)-3-phosphoshikimate = chorismate + phosphate [RHEA:21020]
